Organism: Arabidopsis thaliana
Source: PlantRegMap

Targets from ChIP-seq or literature (4):
CCA1 CO FT LHY

Regulon: RVE2 targets
Transcription factor gene: AT5G37260
